Glutathione metabolism in Poecilia formosa

Class: Sulfur metabolism. Proteins placed by automatic annotation (unreviewed entries).

Member: gamma-glutamyltransferase (EC 2.3.2.2); glutathione gamma-glutamate hydrolase (EC 3.4.19.13). Genes: ENSPFOG00000013611.2 (A0A087Y6N5)
  an N-terminal (5-L-glutamyl)-[peptide] + an alpha-amino acid = 5-L-glutamyl amino acid + an N-terminal L-alpha-aminoacyl-[peptide] [RHEA:23904]
  glutathione + H2O = L-cysteinylglycine + L-glutamate [RHEA:28807]
  an S-substituted glutathione + H2O = an S-substituted L-cysteinylglycine + L-glutamate [RHEA:59468]
Member: gamma-glutamyltransferase (EC 2.3.2.2); glutathione gamma-glutamate hydrolase (EC 3.4.19.13). Genes: ENSPFOG00000019759.2 (A0A087YPD2)
  an N-terminal (5-L-glutamyl)-[peptide] + an alpha-amino acid = 5-L-glutamyl amino acid + an N-terminal L-alpha-aminoacyl-[peptide] [RHEA:23904]
  an S-substituted glutathione + H2O = an S-substituted L-cysteinylglycine + L-glutamate [RHEA:59468]
  glutathione + H2O = L-cysteinylglycine + L-glutamate [RHEA:28807]
Member: glutathione gamma-glutamate hydrolase (EC 3.4.19.13); gamma-glutamyltransferase (EC 2.3.2.2). Genes: ENSPFOG00000008502.2 (A0A087XS15), ENSPFOG00000019760.1 (A0A087YPD3)
  an S-substituted glutathione + H2O = an S-substituted L-cysteinylglycine + L-glutamate [RHEA:59468]
  an N-terminal (5-L-glutamyl)-[peptide] + an alpha-amino acid = 5-L-glutamyl amino acid + an N-terminal L-alpha-aminoacyl-[peptide] [RHEA:23904]
  glutathione + H2O = L-cysteinylglycine + L-glutamate [RHEA:28807]
Other members. Genes: ENSPFOG00000013495.1 (A0A087Y6B8)
